One subsystem of EMBL GEMs Tepidanaerobacter syntrophicus JL, a genome-scale metabolic model of Tepidanaerobacter syntrophicus JL: 23 reactions and 29 genes.
The model file names no subsystems; reactions are grouped by the subsystem or pathway that their identifiers have in BiGG, VMH, KEGG or MetaCyc, so a group may be only a fragment of its pathway.

- D-Erythrose 4-phosphate + H2O + Phosphoenolpyruvate → 2-Dehydro-3-deoxy-D-arabino-heptonate 7-phosphate + Phosphate in the cytosol. 3-deoxy-D-arabino-heptulosonate 7-phosphate synthetase (EC 2.5.1.54), encoded by WP_059033157.1.
- 2-Dehydro-3-deoxy-D-arabino-heptonate 7-phosphate → 3-Dehydroquinate + Phosphate in the cytosol. 3-dehydroquinate synthase (EC 4.2.3.4), encoded by WP_059033162.1.
- 3-Dehydroquinate → 3-Dehydroshikimate + H2O in the cytosol. 3-dehydroquinate dehydratase, irreversible (EC 4.2.1.10), encoded by WP_059033172.1.
- 3-Dehydroshikimate + H+ + NADPH ⇌ NADP+ + Shikimate in the cytosol. Shikimate dehydrogenase (EC 1.1.1.282), encoded by WP_059033168.1.
- ATP + Shikimate → ADP + H+ + Shikimate 5-phosphate in the cytosol. Shikimate kinase (EC 2.7.1.71), encoded by WP_059033170.1 or WP_083497732.1.
- Phosphoenolpyruvate + Shikimate 5-phosphate ⇌ 5-O-(1-Carboxyvinyl)-3-phosphoshikimate + Phosphate in the cytosol. 3-phosphoshikimate 1-carboxyvinyltransferase (EC 2.5.1.19), encoded by WP_059033164.1.
- 5-O-(1-Carboxyvinyl)-3-phosphoshikimate → Chorismate + Phosphate in the cytosol. Chorismate synthase (EC 4.2.3.5), encoded by WP_059033165.1.
- Chorismate + L-Glutamine → Anthranilate + L-Glutamate + H+ + Pyruvate in the cytosol. Anthranilate synthase (EC 4.1.3.27), encoded by WP_059032882.1 or WP_059033627.1 or (WP_059033626.1 and WP_059033627.1).
- Anthranilate + 5-Phospho-alpha-D-ribose 1-diphosphate → Diphosphate + N-(5-Phospho-D-ribosyl)anthranilate in the cytosol. Anthranilate phosphoribosyltransferase (EC 2.4.2.18), encoded by WP_059033627.1 or WP_059033629.1.
- N-(5-Phospho-D-ribosyl)anthranilate → 1-(2-Carboxyphenylamino)-1-deoxy-D-ribulose 5-phosphate in the cytosol. Phosphoribosylanthranilate isomerase (irreversible) (EC 5.3.1.24), encoded by WP_059033633.1.
- 1-(2-Carboxyphenylamino)-1-deoxy-D-ribulose 5-phosphate + H+ → C'-(3-Indolyl)-glycerol 3-phosphate + CO2 + H2O in the cytosol. Indole-3-glycerol-phosphate synthase (EC 4.1.1.48), encoded by WP_059033631.1.
- C'-(3-Indolyl)-glycerol 3-phosphate + L-Serine → Glyceraldehyde 3-phosphate + H2O + L-Tryptophan in the cytosol. Tryptophan synthase (indoleglycerol phosphate) (EC 4.2.1.20), encoded by (WP_059031847.1 and WP_059033638.1) or (WP_059033635.1 and WP_059033638.1).
- H2O + L-Tryptophan ⇌ Indole + Ammonium + Pyruvate in the cytosol. Tryptophanase (L-tryptophan) (EC 4.1.99.1), encoded by WP_059033044.1.
- Indole + L-Serine → H2O + L-Tryptophan in the cytosol. Tryptophan synthase (indole) (EC 4.2.1.20), encoded by WP_059031847.1 or WP_059033635.1.
- C'-(3-Indolyl)-glycerol 3-phosphate → Glyceraldehyde 3-phosphate + Indole in the cytosol. Tryptophan synthase (indoleglycerol phosphate) (EC 4.2.1.20), encoded by WP_059033638.1.
- 2-Oxoglutarate + L-Phenylalanine ⇌ L-Glutamate + Phenylpyruvate in the cytosol. Phenylalanine transaminase (EC 2.6.1.9), encoded by WP_059031297.1 or WP_059031554.1 or WP_059032291.1 or WP_059034003.1 or WP_083497623.1.
- 2-Oxoglutarate + L-Tyrosine ⇌ 3-(4-Hydroxyphenyl)pyruvate + L-Glutamate in the cytosol. Tyrosine transaminase (EC 2.6.1.1, 2.6.1.5, 2.6.1.57), encoded by WP_059031297.1 or WP_059031554.1 or WP_059034003.1 or WP_083497623.1.
- 3-(4-Hydroxyphenyl)pyruvate + CoA + Ferredoxin (oxidized form 4:2) ⇌ CO2 + H+ + 4 Hydroxyphenylacetyl CoA C29H42N7O18P3S + Ferredoxin (reduced form 4:2) in the cytosol. Indolepyruvate ferredoxin oxidoreductase (hydroxyphenylpyvurate), encoded by WP_059031977.1 and WP_059031979.1.
- CoA + Phenylpyruvate + Ferredoxin (oxidized form 4:2) ⇌ CO2 + H+ + Phenylacetyl-CoA + Ferredoxin (reduced form 4:2) in the cytosol. Indolepyruvate ferredoxin oxidoreductase (phenylpyvurate), encoded by WP_059031977.1 and WP_059031979.1.
- CoA + Indolepyruvate + Ferredoxin (oxidized form 4:2) ⇌ CO2 + H+ + Ferredoxin (reduced form 4:2) + S-2-(indol-3-yl)acetyl-CoA in the cytosol. Indolepyruvate ferredoxin oxidoreductase, encoded by WP_059031977.1 and WP_059031979.1.
- Chorismate → Prephenate in the cytosol. Chorismate mutase (EC 5.4.99.5), encoded by WP_059033155.1 or WP_059033157.1 or WP_059033254.1 or WP_059033755.1.
- NAD+ + Prephenate → 3-(4-Hydroxyphenyl)pyruvate + CO2 + NADH in the cytosol. Prephenate dehydrogenase (EC 1.3.1.12), encoded by WP_059033159.1.
- H+ + Prephenate → CO2 + H2O + Phenylpyruvate in the cytosol. Prephenate dehydratase (EC 4.2.1.91), encoded by WP_059033155.1 or WP_059033254.1.

Genes: WP_059033627.1, WP_059033629.1, WP_059032882.1, WP_059033626.1, WP_059033155.1, WP_059033157.1, WP_059033254.1, WP_059033755.1, WP_059033165.1, WP_059033162.1, WP_059033172.1, WP_059033631.1, WP_059031977.1, WP_059031979.1, WP_059031297.1, WP_059031554.1, WP_059032291.1, WP_059034003.1, WP_083497623.1, WP_059033159.1, WP_059033633.1, WP_059033164.1, WP_059033168.1, WP_059033170.1, WP_083497732.1, WP_059033044.1, WP_059031847.1, WP_059033638.1, WP_059033635.1

Subsystem: Tyrosine, Tryptophan, and Phenylalanine Metabolism